1-deoxy-D-xylulose 5-phosphate biosynthesis in Stutzerimonas kirkiae

Class: Metabolic intermediate biosynthesis. Proteins placed by automatic annotation (unreviewed entries).

Sub-pathway: 1-deoxy-D-xylulose 5-phosphate from D-glyceraldehyde 3-phosphate and pyruvate
Step 1 of 1: 1-deoxy-D-xylulose-5-phosphate synthase (EC 2.2.1.7). Genes: dxs (DNJ96_07445, A0A4Q9RD01)
  D-glyceraldehyde 3-phosphate + pyruvate + H(+) = 1-deoxy-D-xylulose 5-phosphate + CO2 [RHEA:12605]
